IMP biosynthesis via salvage pathway in Paenibacillus yonginensis

Class: Purine metabolism. Proteins placed by automatic annotation (unreviewed entries).

Sub-pathway: IMP from hypoxanthine
Step 1 of 1: hypoxanthine phosphoribosyltransferase (EC 2.4.2.8). Genes: AWM70_18785 (A0A1B1N4L0)
  GMP + diphosphate = guanine + 5-phospho-alpha-D-ribose 1-diphosphate [RHEA:25424]
  IMP + diphosphate = hypoxanthine + 5-phospho-alpha-D-ribose 1-diphosphate [RHEA:17973]
